Organism: Oceaniferula marina. Proteins placed by automatic annotation (unreviewed entries).

Member: aldose 1-epimerase (EC 5.1.3.3). Genes: HW115_08315 (A0A851GDI6), HW115_00100 (A0A851GID5)
  alpha-D-glucose = beta-D-glucose [RHEA:10264]

Pathway: hexose metabolism (carbohydrate metabolism) in Oceaniferula marina.
